Hydrogen sulfide biosynthesis in Pseudomonas saponiphila

Class: Sulfur metabolism. Proteins placed by automatic annotation (unreviewed entries).

Sub-pathway: sulfite from sulfate
Step 1 of 3: sulfate adenylyltransferase (EC 2.7.7.4). Genes: cysD (SAMN05216178_5717, A0A1H4X2K8)
  sulfate + ATP + H(+) = adenosine 5'-phosphosulfate + diphosphate [RHEA:18133]
Step 1 of 3: sulfate adenylyltransferase (EC 2.7.7.4); adenylyl-sulfate kinase (EC 2.7.1.25). Genes: cysC (SAMN05216178_5719, A0A1H4X2Q1)
  sulfate + ATP + H(+) = adenosine 5'-phosphosulfate + diphosphate [RHEA:18133]
  adenosine 5'-phosphosulfate + ATP = 3'-phosphoadenylyl sulfate + ADP + H(+) [RHEA:24152]
Step 2 of 3: adenylyl-sulfate kinase (EC 2.7.1.25). Genes: cysC (SAMN05216178_2519, A0A1H4MRI7), cysC (SAMN05216178_5267, A0A1H4W6S3)
  adenosine 5'-phosphosulfate + ATP = 3'-phosphoadenylyl sulfate + ADP + H(+) [RHEA:24152]
